Organism: Arabidopsis thaliana
Source: MapMan bin assignment (PLAZA 5.0)

Genes assigned to this bin (1):
- AT5G02280 (SNARE-like superfamily protein)

MapMan bin: Vesicle trafficking > ER export trafficking > vesicle tethering > TRAPP-I tethering complex > component TRAPPC4/TRS23
Identifier: 22.1.3.1.4
Parent bin: Vesicle trafficking > ER export trafficking > vesicle tethering > TRAPP-I tethering complex
